Pyrimidine degradation in Candidatus Tenderia electrophaga

Genome GCA_001447805.1 (Gammaproteobacteria); 3 of 7 orthologous groups present.

- PncA, Ureidoacrylate amidohydrolase (COG1335; EC 3.5.1.110): Tel_05935 (ALP52727.1, 243 aa), Tel_12835 (ALP53950.1, 224 aa)
- RidA, Enamine deaminase RidA (COG0251; EC 3.5.99.10): Tel_00270 (ALP51698.1, 128 aa)
- NfnB, Malonic semialdehyde reductase (COG0778; EC 1.1.1.298): Tel_06625 (ALP52855.1, 174 aa), Tel_07295 (ALP52976.1, 199 aa), Tel_07910 (ALP53086.1, 199 aa), Tel_13730 (ALP54881.1, 682 aa)
Not found in this genome: SsuD (COG2141), YdfG (COG4221), RutF (COG1853), UraA (COG2233)
